7,8-dihydroneopterin triphosphate biosynthesis in Bordetella genomosp. 8

Class: Cofactor biosynthesis. Proteins placed by automatic annotation (unreviewed entries).

Sub-pathway: 7,8-dihydroneopterin triphosphate from GTP
Step 1 of 1: GTP cyclohydrolase I (EC 3.5.4.16). Genes: folE (CAL12_09015, A0A1W6YIZ2), folE2 (CAL12_18290, A0A1W6YPS6), CAL12_23510 (A0A1W6YQX5)
  GTP + H2O = 7,8-dihydroneopterin 3'-triphosphate + formate + H(+) [RHEA:17473]
